Taurine biosynthesis in Daphoenositta chrysoptera

Class: Organosulfur biosynthesis. Proteins placed by automatic annotation (unreviewed entries).

Sub-pathway: hypotaurine from L-cysteine
Step 1 of 2: cysteine dioxygenase (EC 1.13.11.20). Genes: Cdo1 (DAPCHR_R14540, A0A7K6FMC5)
  L-cysteine + O2 = 3-sulfino-L-alanine + H(+) [RHEA:20441]
